EMBL GEMs Actinosynnema mirum DSM 43827: Glutamate metabolism
Organism: Actinosynnema mirum DSM 43827
3 reactions and 7 genes.
The model file names no subsystems; reactions are grouped by the subsystem or pathway that their identifiers have in BiGG, VMH, KEGG or MetaCyc, so a group may be only a fragment of its pathway.

reaction | equation | compartment | EC | gene rule | PMID
Glutamine synthetase | ATP + L-Glutamate + Ammonium => ADP + L-Glutamine + H+ + Phosphate | cytosol | 6.3.1.2 | WP_012783531.1 and WP_012783547.1 and WP_015800911.1 and WP_015804484.1 | -
Glutamate synthase (NADPH) | 2-Oxoglutarate + L-Glutamine + H+ + NADPH => 2 L-Glutamate + NADP+ | cytosol | 1.4.1.13 | WP_015804392.1 and WP_015804393.1 | -
Glutamate dehydrogenase  NAD | L-Glutamate + H2O + NAD+ => 2-Oxoglutarate + H+ + NADH + Ammonium | cytosol | 1.4.1.4 | WP_012783746.1 | -

Genes: WP_012783531.1, WP_012783547.1, WP_015800911.1, WP_015804484.1, WP_012783746.1, WP_015804392.1, WP_015804393.1